Organism: Bergeriella denitrificans. Proteins placed by automatic annotation (unreviewed entries).

Member: aconitate hydratase (EC 4.2.1.3); 2-methylisocitrate dehydratase (EC 4.2.1.99). Genes: acnB (NCTC10295_01162, A0A378UG75)
  citrate = D-threo-isocitrate [RHEA:10336]
  (2S,3R)-3-hydroxybutane-1,2,3-tricarboxylate = 2-methyl-cis-aconitate + H2O [RHEA:17941]
Member: methylisocitrate lyase (EC 4.1.3.30). Genes: prpB (NCTC10295_00486, A0A378UG51)
  (2S,3R)-3-hydroxybutane-1,2,3-tricarboxylate = pyruvate + succinate [RHEA:16809]

Pathway: propanoate degradation (organic acid metabolism) in Bergeriella denitrificans.
